# Secondary metabolism > terpenoids > carotenoid biosynthesis > xanthophylls > zeaxanthin epoxidase (ZEP)

Organism: Triticum turgidum
Source: MapMan bin assignment (PLAZA 5.0)

Genes assigned to this bin (2):
- TRITD2Bv1G158920
- TRITD2Av1G193300

Identifier: 9.1.6.2.3
Parent bin: Secondary metabolism > terpenoids > carotenoid biosynthesis > xanthophylls
